A KEGG organism pathway
Organism: Azoarcus sp. DD4 (Prokaryotes > Bacteria > Betaproteobacteria > Azoarcus)
The steps and any description are KEGG's general ones. This genome's genes are matched to them by orthology.

Reaction sequence 1 (genes listed for only part of it)
Step 1: UDP-N-acetyl-alpha-D-glucosamine => UDP-3-O-(3-hydroxytetradecanoyl)-N-acetylglucosamine. (3R)-3-Hydroxytetradecanoyl-[acyl-carrier protein] + UDP-N-acetyl-alpha-D-glucosamine <=> Acyl-carrier protein + UDP-3-O-(3-hydroxytetradecanoyl)-N-acetylglucosamine (R04567, EC 2.3.1.129). Catalysed by UDP-N-acetylglucosamine acyltransferase: CJ010_12450.
Step 2: UDP-3-O-(3-hydroxytetradecanoyl)-N-acetylglucosamine => UDP-3-O-(3-hydroxytetradecanoyl)-D-glucosamine. UDP-3-O-(3-hydroxytetradecanoyl)-N-acetylglucosamine + H2O <=> UDP-3-O-(3-hydroxytetradecanoyl)-D-glucosamine + Acetate (R04587, EC 3.5.1.108). Catalysed by UDP-3-O-[3-hydroxymyristoyl] N-acetylglucosamine deacetylase: CJ010_05365.
Step 3: UDP-3-O-(3-hydroxytetradecanoyl)-D-glucosamine => UDP-2,3-bis(3-hydroxytetradecanoyl)glucosamine. UDP-3-O-(3-hydroxytetradecanoyl)-D-glucosamine + (3R)-3-Hydroxytetradecanoyl-[acyl-carrier protein] <=> UDP-2,3-bis(3-hydroxytetradecanoyl)glucosamine + Acyl-carrier protein (R04550, EC 2.3.1.191). Catalysed by UDP-3-O-[3-hydroxymyristoyl] glucosamine N-acyltransferase: lpxD (CJ010_12460).
Step 4: UDP-2,3-bis(3-hydroxytetradecanoyl)glucosamine => Lipid X. UDP-2,3-bis(3-hydroxytetradecanoyl)glucosamine + H2O <=> UMP + Lipid X (R04549, EC 3.6.1.54). Catalysed by UDP-2,3-diacylglucosamine hydrolase: CJ010_06375.
Step 5: UDP-2,3-bis(3-hydroxytetradecanoyl)glucosamine + Lipid X => Lipid A disaccharide. UDP-2,3-bis(3-hydroxytetradecanoyl)glucosamine + Lipid X <=> UDP + Lipid A disaccharide (R04606, EC 2.4.1.182). Catalysed by lipid-A-disaccharide synthase: CJ010_12445.
Step 6: Lipid A disaccharide => 2,3,2'3'-Tetrakis(3-hydroxytetradecanoyl)-D-glucosaminyl-1,6-beta-D-glucosamine 1,4'-bisphosphate. ATP + Lipid A disaccharide <=> ADP + 2,3,2'3'-Tetrakis(3-hydroxytetradecanoyl)-D-glucosaminyl-1,6-beta-D-glucosamine 1,4'-bisphosphate (R04657, EC 2.7.1.130). Catalysed by tetraacyldisaccharide 4'-kinase: CJ010_09095.
Step 7: 2,3,2'3'-Tetrakis(3-hydroxytetradecanoyl)-D-glucosaminyl-1,6-beta-D-glucosamine 1,4'-bisphosphate => 3-Deoxy-D-manno-octulosonyl-lipid IV(A). 2,3,2'3'-Tetrakis(3-hydroxytetradecanoyl)-D-glucosaminyl-1,6-beta-D-glucosamine 1,4'-bisphosphate + CMP-3-deoxy-D-manno-octulosonate <=> 3-Deoxy-D-manno-octulosonyl-lipid IV(A) + CMP (R04658, EC 2.4.99.12). Catalysed by 3-deoxy-D-manno-octulosonic-acid transferase: CJ010_05170.
Step 8: 3-Deoxy-D-manno-octulosonyl-lipid IV(A) => KDO2-lipid IVA. 3-Deoxy-D-manno-octulosonyl-lipid IV(A) + CMP-3-deoxy-D-manno-octulosonate <=> KDO2-lipid IVA + CMP (R05074, EC 2.4.99.13). Catalysed by 3-deoxy-D-manno-octulosonic-acid transferase: CJ010_05170.
Step 9: KDO2-lipid IVA => Lauroyl-KDO2-lipid IV(A). Dodecanoyl-[acyl-carrier protein] + KDO2-lipid IVA <=> Lauroyl-KDO2-lipid IV(A) + Acyl-carrier protein (R05146, EC 2.3.1.241). Catalysed by Kdo2-lipid IVA lauroyltransferase/acyltransferase: CJ010_03820, CJ010_03825.
Step 10: Lauroyl-KDO2-lipid IV(A) => KDO2-lipid A. Reaction R05075. No gene is listed for this step.

Further reactions
* Lipid IVB => Deacyl-lipid IVB. Lipid IVB + H2O <=> Deacyl-lipid IVB + (R)-3-Hydroxymyristic acid (R12198, EC 3.1.1.-). Catalysed by lipid A 3-O-deacylase: CJ010_02840.
* 2,3,2'3'-Tetrakis(3-hydroxytetradecanoyl)-D-glucosaminyl-1,6-beta-D-glucosamine 1,4'-bisphosphate => Deacyl-lipid IVA. 2,3,2'3'-Tetrakis(3-hydroxytetradecanoyl)-D-glucosaminyl-1,6-beta-D-glucosamine 1,4'-bisphosphate + H2O <=> Deacyl-lipid IVA + (R)-3-Hydroxymyristic acid (R12199, EC 3.1.1.-). Catalysed by lipid A 3-O-deacylase: CJ010_02840.
* D-Arabinose 5-phosphate => 3-Deoxy-D-manno-octulosonate 8-phosphate. 3-Deoxy-D-manno-octulosonate 8-phosphate + Orthophosphate <=> Phosphoenolpyruvate + D-Arabinose 5-phosphate + H2O (R03254, EC 2.5.1.55). Catalysed by 2-dehydro-3-deoxyphosphooctonate aldolase (KDO 8-P synthase): CJ010_13630.
* 3-Deoxy-D-manno-octulosonate 8-phosphate => 3-Deoxy-D-manno-octulosonate. 3-Deoxy-D-manno-octulosonate 8-phosphate + H2O <=> 3-Deoxy-D-manno-octulosonate + Orthophosphate (R03350, EC 3.1.3.45). Catalysed by 3-deoxy-D-manno-octulosonate 8-phosphate phosphatase (KDO 8-P phosphatase): CJ010_04865.
* 3-Deoxy-D-manno-octulosonate => CMP-3-deoxy-D-manno-octulosonate. CTP + 3-Deoxy-D-manno-octulosonate <=> Diphosphate + CMP-3-deoxy-D-manno-octulosonate (R03351, EC 2.7.7.38). Catalysed by 3-deoxy-manno-octulosonate cytidylyltransferase (CMP-KDO synthetase): CJ010_09105.
* Sedoheptulose 7-phosphate <=> D-glycero-beta-D-manno-Heptose 7-phosphate (R05645, EC 5.3.1.28). Catalysed by D-sedoheptulose 7-phosphate isomerase: CJ010_05260.
* D-glycero-beta-D-manno-Heptose 7-phosphate => D-glycero-beta-D-manno-Heptose 1,7-bisphosphate. ATP + D-glycero-beta-D-manno-Heptose 7-phosphate <=> ADP + D-glycero-beta-D-manno-Heptose 1,7-bisphosphate (R05646, EC 2.7.1.167). Catalysed by D-glycero-beta-D-manno-heptose-7-phosphate kinase: rfaE1 (CJ010_21575).
* D-glycero-beta-D-manno-Heptose 1,7-bisphosphate => D-glycero-beta-D-manno-Heptose 1-phosphate. D-glycero-beta-D-manno-Heptose 1,7-bisphosphate + H2O <=> D-glycero-beta-D-manno-Heptose 1-phosphate + Orthophosphate (R05647, EC 3.1.3.82). Catalysed by D-glycero-D-manno-heptose 1,7-bisphosphate phosphatase: CJ010_04835.
* D-glycero-beta-D-manno-Heptose 1-phosphate => ADP-D-glycero-beta-D-manno-heptose. ATP + D-glycero-beta-D-manno-Heptose 1-phosphate <=> Diphosphate + ADP-D-glycero-beta-D-manno-heptose (R05644, EC 2.7.7.70). Catalysed by D-glycero-beta-D-manno-heptose 1-phosphate adenylyltransferase: rfaE2 (CJ010_20220).
* ADP-D-glycero-beta-D-manno-heptose <=> ADP-L-glycero-beta-D-manno-heptose (R05176, EC 5.1.3.20). Catalysed by ADP-L-glycero-D-manno-heptose 6-epimerase: rfaD (CJ010_21580).
* Sedoheptulose 7-phosphate <=> D-glycero-alpha-D-manno-Heptose 7-phosphate (R09769, EC 5.3.1.28). Catalysed by D-sedoheptulose 7-phosphate isomerase: CJ010_05260.
* D-glycero-alpha-D-manno-Heptose 1,7-bisphosphate => D-glycero-alpha-D-manno-Heptose 1-phosphate. D-glycero-alpha-D-manno-Heptose 1,7-bisphosphate + H2O <=> D-glycero-alpha-D-manno-Heptose 1-phosphate + Orthophosphate (R09771, EC 3.1.3.83). Catalysed by D-glycero-D-manno-heptose 1,7-bisphosphate phosphatase: CJ010_04835.
* Octadecanoyl-[acyl-carrier protein] + H. pylori KDO2-lipid IVA <=> Stearoyl-KDO2-lipid IVA + Acyl-carrier protein (R12193, EC 2.3.1.-). Catalysed by Kdo2-lipid IVA lauroyltransferase/acyltransferase: CJ010_03820, CJ010_03825.
* D-Arabinose 5-phosphate <=> D-Ribulose 5-phosphate (R01530, EC 5.3.1.13). Catalysed by arabinose-5-phosphate isomerase: CJ010_04870.
* 3-Deoxy-D-manno-octulosonyl-lipid IV(A) + CMP-3-deoxy-D-manno-octulosonate <=> Di[3-deoxy-D-manno-octulosonyl]-lipid IV(A) + CMP (R06285, EC 2.4.99.13). Catalysed by 3-deoxy-D-manno-octulosonic-acid transferase: CJ010_05170.

Other genes on the map
* waaC (CJ010_21590): lipopolysaccharide heptosyltransferase I [K02841; EC 2.4.99.23]
* CJ010_14880: lipopolysaccharide heptosyltransferase [K02841; EC 2.4.99.23]
* waaF (CJ010_21585): lipopolysaccharide heptosyltransferase II [K02843; EC 2.4.99.24]
* CJ010_21600: lipopolysaccharide core heptose(I) kinase RfaP [K02848; EC 2.7.1.235]
* CJ010_21595: glucosyltransferase I RfaG [K02844; EC 2.4.1.-]
* CJ010_14865: hypothetical protein [K02847; EC 2.4.99.26]

Name of this pathway: Lipopolysaccharide biosynthesis - Azoarcus sp. DD4
KEGG pathway azr00540
Class: Metabolism > Glycan biosynthesis and metabolism

Lipopolysaccharide (LPS) is the major component of the outer membrane of Gram-negative bacteria consisting of three domains: a hydrophobic anchor called lipid A, a non-repeating core oligosaccharide (OS) and a repetitive glycan polymer called O-antigen or O-polysaccharide (O-PS). The enzymes for the biosynthesis of lipid A are well conserved among Gram-negative bacterial species. The core OS connecting lipid A with O-antigen is divided into inner and outer parts. Five core types, K-12 and R1-R4, are identified in Escherichia coli, with the common inner part composed of Kdo (ketodeoxyoctulosonic acid) and Hep (heptose) residues and the outer part made of various sugar residues. O-antigen is the most variable part used for serotyping of pathogenic Escherichia coli, where about 170 types are known. All three domains are involved in toxicity, pathogenicity, antimicrobial resistance and other activities.
